Fatty acid synthesis in Brachybacterium squillarum M 6 3
Subsystem of EMBL GEMs Brachybacterium squillarum M 6 3, a genome-scale metabolic model of Brachybacterium squillarum M 6 3. It holds 4 reactions and 2 genes.
The model file names no subsystems; reactions are grouped by the subsystem or pathway that their identifiers have in BiGG, VMH, KEGG or MetaCyc, so a group may be only a fragment of its pathway.

1. Fatty acid biosynthesis (n-C12:0)
   Decanoyl-ACP (n-C10:0ACP) + 3 H+ + Malonyl-[acyl-carrier protein] + 2 Nicotinamide adenine dinucleotide phosphate - reduced -> Acyl carrier protein + CO2 + Dodecanoyl-ACP (n-C12:0ACP) + H2O + 2 Nicotinamide adenine dinucleotide phosphate  (cytosol)

2. B-ketoacyl synthetase (octadecanoate), EC 2.3.1.41
   Acetyl-CoA + 23 H+ + 8 Malonyl-CoA + 16 Nicotinamide adenine dinucleotide phosphate - reduced -> 8 CO2 + 9 Coenzyme A + 7 H2O + 16 Nicotinamide adenine dinucleotide phosphate + Octadecanoate (n-C18:0)  (cytosol)
   Genes: WP_010532993.1 and WP_010534712.1

3. B-ketoacyl synthetase (n-C18:1)
   Acetyl-CoA + 22 H+ + 8 Malonyl-CoA + 15 Nicotinamide adenine dinucleotide phosphate - reduced -> 8 CO2 + 9 Coenzyme A + 7 H2O + 15 Nicotinamide adenine dinucleotide phosphate + Octadecenoate (n-C18:1)  (cytosol)
   Genes: WP_010532993.1 and WP_010534712.1

4. B-ketoacyl synthetase (n-C16:1)
   Acetyl-CoA + 19 H+ + 7 Malonyl-CoA + 13 Nicotinamide adenine dinucleotide phosphate - reduced -> 7 CO2 + 8 Coenzyme A + 6 H2O + Hexadecenoate (n-C16:1) + 13 Nicotinamide adenine dinucleotide phosphate  (cytosol)
   Genes: WP_010532993.1 and WP_010534712.1

Genes: WP_010532993.1, WP_010534712.1